# Amino acid metabolism > degradation > arginine

Organism: Petunia axillaris
Source: MapMan bin assignment (PLAZA 5.0)

Amino acid metabolism > degradation > arginine > arginase (1):
Peaxi162Scf00013g03018

Amino acid metabolism > degradation > arginine > urease (1):
Peaxi162Scf00128g00942

Amino acid metabolism > degradation > arginine > urease accessory protein activities (3):
Peaxi162Scf00022g00310 Peaxi162Scf00192g00042 Peaxi162Scf00198g01026

Identifier: 4.2.1
Parent bin: Amino acid metabolism > degradation
Child terms with annotated genes: Amino acid metabolism > degradation > arginine > arginase (1); Amino acid metabolism > degradation > arginine > urease (1); Amino acid metabolism > degradation > arginine > urease accessory protein activities (3)
